One subsystem of EMBL GEMs Serratia symbiotica type strain CWBI 2 3, a genome-scale metabolic model of Serratia symbiotica type strain CWBI 2 3: 12 reactions and 21 genes.
The model file names no subsystems; reactions are grouped by the subsystem or pathway that their identifiers have in BiGG, VMH, KEGG or MetaCyc, so a group may be only a fragment of its pathway.

1. Enolase, EC 4.2.1.11
   D-Glycerate 2-phosphate <-> H2O + Phosphoenolpyruvate  (cytosol)
   Genes: eno [WP_040262772_1]

2. Pyruvate kinase, EC 2.7.1.40
   ADP + H+ + Phosphoenolpyruvate -> ATP + Pyruvate  (cytosol)
   Genes: fabF [WP_040265753_1] or pykF [WP_040265914_1] or pyk [WP_040266183_1]

3. Pyruvate dehydrogenase, EC 2.3.1.12
   CoA + NAD+ + Pyruvate -> Acetyl-CoA + CO2 + NADH  (cytosol)
   Genes: lpdA [WP_040263207_1] and aceF [WP_040263209_1] and aceE [WP_040263211_1]

4. Hexokinase (D-glucose:ATP), EC 2.7.1.2
   ATP + D-Glucose -> ADP + D-Glucose 6-phosphate + H+  (cytosol)
   Genes: nagC [WP_040264859_1] or glk [WP_040265132_1] or mlc [WP_040266057_1]

5. Glucose-6-phosphate isomerase, EC 5.3.1.9
   D-Glucose 6-phosphate <-> D-Fructose 6-phosphate  (cytosol)
   Genes: pgi [WP_040264252_1]

6. Phosphofructokinase, EC 2.7.1.11
   ATP + D-Fructose 6-phosphate -> ADP + D-Fructose 1,6-bisphosphate + H+  (cytosol)
   Genes: pfkA [WP_040264499_1]

7. Fructose-bisphosphate aldolase, EC 4.1.2.13
   D-Fructose 1,6-bisphosphate <-> Dihydroxyacetone phosphate + Glyceraldehyde 3-phosphate  (cytosol)
   Genes: fbaB [WP_040266515_1] or fbaA [WP_040266994_1]

8. Triose-phosphate isomerase, EC 5.3.1.1
   Dihydroxyacetone phosphate <-> Glyceraldehyde 3-phosphate  (cytosol)
   Genes: tpiA [WP_040264501_1]

9. Glyceraldehyde-3-phosphate dehydrogenase, EC 1.2.1.59
   Glyceraldehyde 3-phosphate + NAD+ + Phosphate <-> 3-Phospho-D-glyceroyl phosphate + H+ + NADH  (cytosol)
   Genes: gapA [WP_040266135_1]

10. Phosphoglycerate kinase, EC 2.7.2.3
   3-Phospho-D-glycerate + ATP <-> 3-Phospho-D-glyceroyl phosphate + ADP  (cytosol)
   Genes: pgk [WP_040266995_1]

11. Fructose-bisphosphatase, EC 3.1.3.11
   D-Fructose 1,6-bisphosphate + H2O -> D-Fructose 6-phosphate + Phosphate  (cytosol)
   Genes: fbp [WP_040264525_1]

12. Phosphoglycerate mutase, EC 5.4.2.12
   D-Glycerate 2-phosphate <-> 3-Phospho-D-glycerate  (cytosol)
   Genes: gpmB [WP_040262619_1] or gpmA [WP_040264892_1] or cysB [WP_040266074_1]

Genes: eno, fbaB, fbaA, fbp, gapA, nagC, glk, mlc, lpdA, aceF, aceE, pfkA, pgi, pgk, gpmB, gpmA, cysB, fabF, pykF, pyk, tpiA

Subsystem: Glycolysis / Gluconeogenesis